Protoheme biosynthesis in Planococcus halotolerans

Class: Porphyrin-containing compound metabolism. Proteins placed by automatic annotation (unreviewed entries).

Member: coproporphyrinogen III oxidase (coproporphyrin-forming) (EC 1.3.3.15). Genes: DP120_13720 (A0A365KR03)
  coproporphyrinogen III + 3 O2 = coproporphyrin III + 3 H2O2 [RHEA:43436]
Member: coproporphyrin ferrochelatase (EC 4.99.1.9). Genes: hemH (DP120_15160, A0A365KNF9)
  Fe-coproporphyrin III + 2 H(+) = coproporphyrin III + Fe(2+) [RHEA:49572]
